Glycolysis in Cryptosporidium ubiquitum

Class: Carbohydrate degradation. Proteins placed by automatic annotation (unreviewed entries).

Sub-pathway: D-glyceraldehyde 3-phosphate and glycerone phosphate from D-glucose
Step 1 of 4: hexokinase (EC 2.7.1.1). Genes: cubi_02509 (A0A1J4MKA1)
  a D-hexose + ATP = a D-hexose 6-phosphate + ADP + H(+) [RHEA:22740]
  D-fructose + ATP = D-fructose 6-phosphate + ADP + H(+) [RHEA:16125]
Step 2 of 4: glucose-6-phosphate isomerase (EC 5.3.1.9). Genes: pgi (cubi_00746, A0A1J4MCH8)
  alpha-D-glucose 6-phosphate = beta-D-fructose 6-phosphate [RHEA:11816]
Step 3 of 4: diphosphate--fructose-6-phosphate 1-phosphotransferase (EC 2.7.1.90). Genes: cubi_00950 (A0A1J4MD71)
  beta-D-fructose 6-phosphate + diphosphate = beta-D-fructose 1,6-bisphosphate + phosphate + H(+) [RHEA:13613]
Step 3 of 4: 6-phosphofructokinase (EC 2.7.1.11); diphosphate--fructose-6-phosphate 1-phosphotransferase (EC 2.7.1.90). Genes: cubi_00590 (A0A1J4MCS9)
  beta-D-fructose 6-phosphate + ATP = beta-D-fructose 1,6-bisphosphate + ADP + H(+) [RHEA:16109]
  beta-D-fructose 6-phosphate + diphosphate = beta-D-fructose 1,6-bisphosphate + phosphate + H(+) [RHEA:13613]
Step 4 of 4: fructose-bisphosphate aldolase (EC 4.1.2.13). Genes: cubi_00296 (A0A1J4ML35)
  beta-D-fructose 1,6-bisphosphate = D-glyceraldehyde 3-phosphate + dihydroxyacetone phosphate [RHEA:14729]

Sub-pathway: D-glyceraldehyde 3-phosphate from glycerone phosphate
Step 1 of 1: triose-phosphate isomerase (EC 5.3.1.1). Genes: cubi_00299 (A0A1J4MKF4)
  D-glyceraldehyde 3-phosphate = dihydroxyacetone phosphate [RHEA:18585]

Sub-pathway: pyruvate from D-glyceraldehyde 3-phosphate
Step 1 of 5: glyceraldehyde-3-phosphate dehydrogenase (phosphorylating) (EC 1.2.1.12); glyceraldehyde-3-phosphate dehydrogenase (NAD(P)(+)) (phosphorylating) (EC 1.2.1.59). Genes: cubi_02508 (A0A1J4MJT3)
  D-glyceraldehyde 3-phosphate + phosphate + NAD(+) = (2R)-3-phospho-glyceroyl phosphate + NADH + H(+) [RHEA:10300]
Step 2 of 5: phosphoglycerate kinase (EC 2.7.2.3). Genes: cubi_02765 (A0A1J4MKJ0)
  (2R)-3-phosphoglycerate + ATP = (2R)-3-phospho-glyceroyl phosphate + ADP [RHEA:14801]
Step 5 of 5: pyruvate kinase (EC 2.7.1.40). Genes: cubi_00199 (A0A1J4MKB4)
  pyruvate + ATP = phosphoenolpyruvate + ADP + H(+) [RHEA:18157]

Not placed at a step:
Other members. Genes: cubi_01882 (A0A1J4MM88)
